A KEGG organism pathway
Organism: Clavibacter zhangzhiyongii (Prokaryotes > Bacteria > Actinomycetota > Clavibacter)
Projected from a reference pathway through KEGG orthologs, so not all of it need apply to this organism.

## Reaction sequence 1 (genes listed for only part of it)
(1) Acetyl-CoA <=> Malonyl-CoA. ATP + Acetyl-CoA + HCO3- <=> ADP + Orthophosphate + Malonyl-CoA (R00742, EC 6.4.1.2). Catalysed by acetyl-CoA/propionyl-CoA/long-chain acyl-CoA carboxylase, biotin carboxylase, biotin carboxyl carrier protein: H9X71_04580.
(2) Malonyl-CoA => Malonyl-[acyl-carrier protein]. Malonyl-CoA + Acyl-carrier protein <=> CoA + Malonyl-[acyl-carrier protein] (R01626, EC 2.3.1.39). Catalysed by [acyl-carrier-protein] S-malonyltransferase: H9X71_07845.
(3) From the substrate of step 1: Acetyl-CoA => Acetyl-[acyl-carrier protein]. Reaction R01624. No gene is listed for this step.
(4) Acetyl-[acyl-carrier protein] + Malonyl-[acyl-carrier protein] => Acetoacetyl-[acp]. Acetyl-[acyl-carrier protein] + Malonyl-[acyl-carrier protein] <=> Acetoacetyl-[acp] + CO2 + Acyl-carrier protein (R04355, EC 2.3.1.179). Catalysed by 3-oxoacyl-[acyl-carrier-protein] synthase II: H9X71_07830.
Alternative to steps 3-4: Acetyl-CoA + Malonyl-[acyl-carrier protein] => Acetoacetyl-[acp]. Acetyl-CoA + Malonyl-[acyl-carrier protein] <=> Acetoacetyl-[acp] + CoA + CO2 (R10707, EC 2.3.1.180). Catalysed by 3-oxoacyl-[acyl-carrier-protein] synthase III: H9X71_07840.

## Further reactions
Acetoacetyl-[acp] <=> (3R)-3-Hydroxybutanoyl-[acyl-carrier protein]. (3R)-3-Hydroxybutanoyl-[acyl-carrier protein] + NADP+ <=> Acetoacetyl-[acp] + NADPH + H+ (R04533, EC 1.1.1.100). Catalysed by 3-oxoacyl-[acyl-carrier protein] reductase: fabG (H9X71_08650), H9X71_09020.
Butyryl-[acp] + Malonyl-[acyl-carrier protein] => 3-Oxohexanoyl-[acp]. Butyryl-[acp] + Malonyl-[acyl-carrier protein] <=> 3-Oxohexanoyl-[acp] + CO2 + Acyl-carrier protein (R04952, EC 2.3.1.179). Catalysed by 3-oxoacyl-[acyl-carrier-protein] synthase II: H9X71_07830.
3-Oxohexanoyl-[acp] <=> (3R)-3-Hydroxyhexanoyl-[acyl-carrier protein]. (3R)-3-Hydroxyhexanoyl-[acyl-carrier protein] + NADP+ <=> 3-Oxohexanoyl-[acp] + NADPH + H+ (R04953, EC 1.1.1.100). Catalysed by 3-oxoacyl-[acyl-carrier protein] reductase: fabG, H9X71_09020.
Hexanoyl-[acp] + Malonyl-[acyl-carrier protein] => 3-Oxooctanoyl-[acp]. Hexanoyl-[acp] + Malonyl-[acyl-carrier protein] <=> 3-Oxooctanoyl-[acp] + CO2 + Acyl-carrier protein (R04957, EC 2.3.1.179). Catalysed by 3-oxoacyl-[acyl-carrier-protein] synthase II: H9X71_07830.
3-Oxooctanoyl-[acp] <=> (3R)-3-Hydroxyoctanoyl-[acyl-carrier protein]. (3R)-3-Hydroxyoctanoyl-[acyl-carrier protein] + NADP+ <=> 3-Oxooctanoyl-[acp] + NADPH + H+ (R04536, EC 1.1.1.100). Catalysed by 3-oxoacyl-[acyl-carrier protein] reductase: fabG, H9X71_09020.
Octanoyl-[acp] + Malonyl-[acyl-carrier protein] => 3-Oxodecanoyl-[acp]. Octanoyl-[acp] + Malonyl-[acyl-carrier protein] <=> 3-Oxodecanoyl-[acp] + CO2 + Acyl-carrier protein (R04960, EC 2.3.1.179). Catalysed by 3-oxoacyl-[acyl-carrier-protein] synthase II: H9X71_07830.
3-Oxodecanoyl-[acp] <=> (3R)-3-Hydroxydecanoyl-[acyl-carrier protein]. (3R)-3-Hydroxydecanoyl-[acyl-carrier protein] + NADP+ <=> 3-Oxodecanoyl-[acp] + NADPH (R04534, EC 1.1.1.100). Catalysed by 3-oxoacyl-[acyl-carrier protein] reductase: fabG, H9X71_09020.
Decanoyl-[acp] + Malonyl-[acyl-carrier protein] => 3-Oxododecanoyl-[acp]. Decanoyl-[acp] + Malonyl-[acyl-carrier protein] <=> 3-Oxododecanoyl-[acp] + CO2 + Acyl-carrier protein (R04963, EC 2.3.1.179). Catalysed by 3-oxoacyl-[acyl-carrier-protein] synthase II: H9X71_07830.
3-Oxododecanoyl-[acp] <=> (3R)-3-Hydroxydodecanoyl-[acyl-carrier protein]. (3R)-3-Hydroxydodecanoyl-[acyl-carrier protein] + NADP+ <=> 3-Oxododecanoyl-[acp] + NADPH + H+ (R04964, EC 1.1.1.100). Catalysed by 3-oxoacyl-[acyl-carrier protein] reductase: fabG, H9X71_09020.
Dodecanoyl-[acyl-carrier protein] + Malonyl-[acyl-carrier protein] => 3-Oxotetradecanoyl-[acp]. Dodecanoyl-[acyl-carrier protein] + Malonyl-[acyl-carrier protein] <=> 3-Oxotetradecanoyl-[acp] + CO2 + Acyl-carrier protein (R04726, EC 2.3.1.179). Catalysed by 3-oxoacyl-[acyl-carrier-protein] synthase II: H9X71_07830.
3-Oxotetradecanoyl-[acp] <=> (3R)-3-Hydroxytetradecanoyl-[acyl-carrier protein]. (3R)-3-Hydroxytetradecanoyl-[acyl-carrier protein] + NADP+ <=> 3-Oxotetradecanoyl-[acp] + NADPH + H+ (R04566, EC 1.1.1.100). Catalysed by 3-oxoacyl-[acyl-carrier protein] reductase: fabG, H9X71_09020.
Tetradecanoyl-[acp] + Malonyl-[acyl-carrier protein] => 3-Oxohexadecanoyl-[acp]. Tetradecanoyl-[acp] + Malonyl-[acyl-carrier protein] <=> 3-Oxohexadecanoyl-[acp] + CO2 + Acyl-carrier protein (R04968, EC 2.3.1.179). Catalysed by 3-oxoacyl-[acyl-carrier-protein] synthase II: H9X71_07830.
3-Oxohexadecanoyl-[acp] <=> (3R)-3-Hydroxypalmitoyl-[acyl-carrier protein]. (3R)-3-Hydroxypalmitoyl-[acyl-carrier protein] + NADP+ <=> 3-Oxohexadecanoyl-[acp] + NADPH + H+ (R04543, EC 1.1.1.100). Catalysed by 3-oxoacyl-[acyl-carrier protein] reductase: fabG, H9X71_09020.
Hexadecanoic acid => Palmitoyl-CoA. ATP + Hexadecanoic acid + CoA <=> AMP + Palmitoyl-CoA + Diphosphate (R01280, EC 6.2.1.3). Catalysed by long-chain-fatty-acid---CoA ligase: H9X71_06725, H9X71_06745, H9X71_09455, H9X71_12055.
Acyl-[acyl-carrier protein] + Malonyl-[acyl-carrier protein] => 3-Oxoacyl-[acyl-carrier protein]. Acyl-[acyl-carrier protein] + Malonyl-[acyl-carrier protein] <=> 3-Oxoacyl-[acyl-carrier protein] + CO2 + Acyl-carrier protein (R02768, EC 2.3.1.179). Catalysed by 3-oxoacyl-[acyl-carrier-protein] synthase II: H9X71_07830.
3-Oxoacyl-[acyl-carrier protein] <=> (3R)-3-Hydroxyacyl-[acyl-carrier protein]. (3R)-3-Hydroxyacyl-[acyl-carrier protein] + NADP+ <=> 3-Oxoacyl-[acyl-carrier protein] + NADPH + H+ (R02767, EC 1.1.1.100). Catalysed by 3-oxoacyl-[acyl-carrier protein] reductase: fabG, H9X71_09020.
Hexadecanoyl-[acp] + Malonyl-[acyl-carrier protein] => 3-Oxostearoyl-[acp]. Hexadecanoyl-[acp] + Malonyl-[acyl-carrier protein] <=> 3-Oxostearoyl-[acp] + Acyl-carrier protein + CO2 (R07762, EC 2.3.1.179). Catalysed by 3-oxoacyl-[acyl-carrier-protein] synthase II: H9X71_07830.
3-Oxostearoyl-[acp] <=> (3R)-3-Hydroxyoctadecanoyl-[acyl-carrier protein]. 3-Oxostearoyl-[acp] + NADPH + H+ <=> (3R)-3-Hydroxyoctadecanoyl-[acyl-carrier protein] + NADP+ (R07763, EC 1.1.1.100). Catalysed by 3-oxoacyl-[acyl-carrier protein] reductase: fabG, H9X71_09020.
Long-chain fatty acid => Long-chain acyl-CoA. ATP + Long-chain fatty acid + CoA <=> AMP + Diphosphate + Long-chain acyl-CoA (R00390, EC 6.2.1.3). Catalysed by long-chain-fatty-acid---CoA ligase: H9X71_06725, H9X71_06745, H9X71_09455, H9X71_12055.

## Other genes on the map
H9X71_07835: acyl carrier protein [K02078]

The pathway described above: Fatty acid biosynthesis - Clavibacter zhangzhiyongii
KEGG pathway czh00061
Class: Metabolism > Lipid metabolism

## Modules complete in this genome
beta-Oxidation, acyl-CoA synthesis (M00086)
